One subsystem of Flavobacterium_frigidarium_S12_bc09__testmultiplegenomes.RAST.fbamodel (TheMEMOLab/SalmonMicrobialGenomeAtlas_SMGA), a genome-scale metabolic model of Flavobacterium frigidarium: 13 reactions and 10 genes.
The model file names no subsystems; reactions are grouped by the subsystem or pathway that their identifiers have in BiGG, VMH, KEGG or MetaCyc, so a group may be only a fragment of its pathway.

reaction | equation | compartment | EC | gene rule | PMID
N6-(L-1,3-Dicarboxypropyl)-L-lysine:NADP+ oxidoreductase | H2O + NADP + Saccharopine ⇌ NADPH + L-Glutamate + H+ + 2-Aminoadipate 6-semialdehyde | cytosol_0 | 1.5.1.10 | Flavobacterium_frigidarium_S12_bc09__testmultiplegenomes.RAST.CDS.2943 | -
N Succinyl L 2 6 diaminoheptanedioate 2 oxoglutarate amino transferase | N-Succinyl-L-2-amino-6-oxopimelate + L-Glutamate → 2-Oxoglutarate + N-Succinyl-L-2,6-diaminopimelate | cytosol_0 | 2.6.1.17 | unknown gene | -
N-Succinyl-LL-2,6-diaminoheptanedioate amidohydrolase | H2O + N-Succinyl-L-2,6-diaminopimelate ⇌ Succinate + LL-2,6-Diaminopimelate | cytosol_0 | 3.5.1.18 | Flavobacterium_frigidarium_S12_bc09__testmultiplegenomes.RAST.CDS.2941 | -
LL-2,6-Diaminoheptanedioate 2-epimerase | LL-2,6-Diaminopimelate ⇌ meso-2,6-Diaminopimelate | cytosol_0 | 5.1.1.7 | Flavobacterium_frigidarium_S12_bc09__testmultiplegenomes.RAST.CDS.659 | -
UDP N acetylmuramoyl L alanyl D glutamate L meso 2 6 diaminoheptanedioate gamma ligase ADP forming | ATP + meso-2,6-Diaminopimelate + UDP-N-acetylmuramoyl-L-alanyl-D-glutamate → ADP + Phosphate + H+ + UDP-N-acetylmuramoyl-L-alanyl-D-gamma-glutamyl-meso-2-6-diaminopimelate | cytosol_0 | 6.3.2.13 | Flavobacterium_frigidarium_S12_bc09__testmultiplegenomes.RAST.CDS.527 | -
UDP N acetylmuramoyl L alanyl D glutamyl meso 2 6 diaminoheptanedioate D alanyl D alanine ligaseADP forming | ATP + Ala-Ala + UDP-N-acetylmuramoyl-L-alanyl-D-gamma-glutamyl-meso-2-6-diaminopimelate → ADP + Phosphate + H+ + UDP-N-acetylmuramoyl-L-alanyl-D-glutamyl-6-carboxy-L-lysyl-D-alanyl- D-alanine | cytosol_0 | 6.3.2.10, 6.3.2.15 | Flavobacterium_frigidarium_S12_bc09__testmultiplegenomes.RAST.CDS.2763 or Flavobacterium_frigidarium_S12_bc09__testmultiplegenomes.RAST.CDS.3062 | -
meso 2 6 diaminoheptanedioate carboxy lyase L lysine forming | H+ + meso-2,6-Diaminopimelate → CO2 + L-Lysine | cytosol_0 | 4.1.1.20 | Flavobacterium_frigidarium_S12_bc09__testmultiplegenomes.RAST.CDS.749 | -
rxn03012 | L-2-Amino-6-oxopimelate → H2O + H+ + tetrahydrodipicolinate | cytosol_0 | 3.5.99.- | unknown gene | -
Succinyl CoA 2 3 4 5 tetrahydropyridine 2 6 dicarboxylate N succinyltransferase | H2O + Succinyl-CoA + tetrahydrodipicolinate → CoA + N-Succinyl-L-2-amino-6-oxopimelate | cytosol_0 | 2.3.1.117 | Flavobacterium_frigidarium_S12_bc09__testmultiplegenomes.RAST.CDS.976 | -
2,3,4,5-Tetrahydrodipicolinate:NADP+ oxidoreductase | NADP + tetrahydrodipicolinate ⇌ NADPH + H+ + Dihydrodipicolinate | cytosol_0 | 1.3.1.26 | Flavobacterium_frigidarium_S12_bc09__testmultiplegenomes.RAST.CDS.2542 | -
2,3,4,5-tetrahydrodipicolinate:NADP+ 4-oxidoreductase | H2O + NADP + tetrahydrodipicolinate ⇌ NADPH + H+ + (2S,4S)-4-Hydroxy-2,3,4,5-tetrahydrodipicolinate | cytosol_0 | - | Flavobacterium_frigidarium_S12_bc09__testmultiplegenomes.RAST.CDS.2542 | -
L-aspartate-4-semialdehyde hydro-lyase [adding pyruvate and cyclizing; (2S,4S)-4-hydroxy-2,3,4,5-tetrahydrodipicolinate-forming] | Pyruvate + L-Aspartate4-semialdehyde ⇌ H2O + H+ + (2S,4S)-4-Hydroxy-2,3,4,5-tetrahydrodipicolinate | cytosol_0 | 4.3.3.7 | Flavobacterium_frigidarium_S12_bc09__testmultiplegenomes.RAST.CDS.1099 | -
2,3,4,5-tetrahydrodipicolinate:NAD+ 4-oxidoreductase | H2O + NAD + tetrahydrodipicolinate ⇌ NADH + H+ + (2S,4S)-4-Hydroxy-2,3,4,5-tetrahydrodipicolinate | cytosol_0 | 1.17.1.8 | Flavobacterium_frigidarium_S12_bc09__testmultiplegenomes.RAST.CDS.2542 | -

Genes: Flavobacterium_frigidarium_S12_bc09__testmultiplegenomes.RAST.CDS.2943, Flavobacterium_frigidarium_S12_bc09__testmultiplegenomes.RAST.CDS.659, Flavobacterium_frigidarium_S12_bc09__testmultiplegenomes.RAST.CDS.527, Flavobacterium_frigidarium_S12_bc09__testmultiplegenomes.RAST.CDS.749, Flavobacterium_frigidarium_S12_bc09__testmultiplegenomes.RAST.CDS.2763, Flavobacterium_frigidarium_S12_bc09__testmultiplegenomes.RAST.CDS.3062, Flavobacterium_frigidarium_S12_bc09__testmultiplegenomes.RAST.CDS.976, Flavobacterium_frigidarium_S12_bc09__testmultiplegenomes.RAST.CDS.2542, Flavobacterium_frigidarium_S12_bc09__testmultiplegenomes.RAST.CDS.2941, Flavobacterium_frigidarium_S12_bc09__testmultiplegenomes.RAST.CDS.1099

Subsystem: Lysine biosynthesis